# Protein homeostasis > ubiquitin-proteasome system > N-degron pathways > Pro/N-degron pathway > GID ubiquitination complex > component GID7

Organism: Utricularia gibba
Source: MapMan bin assignment (PLAZA 5.0)

Genes assigned to this bin (4):
unitig_52.g17318 unitig_62.g23251 unitig_699.g19322 unitig_749.g13741

Identifier: 19.2.1.3.1.7
Parent bin: Protein homeostasis > ubiquitin-proteasome system > N-degron pathways > Pro/N-degron pathway > GID ubiquitination complex
